Pathway: Lysine degradation - Orrella daihaiensis
KEGG pathway odh00310
Organism: Orrella daihaiensis (Prokaryotes > Bacteria > Betaproteobacteria > Orrella)
Projected from a reference pathway through KEGG orthologs, so not all of it need apply to this organism.
Only part of this genome's gene assignments is listed here.
Class: Metabolism > Amino acid metabolism

## Reactions
* 5-Oxopentanoate <=> Glutarate. 5-Oxopentanoate + NAD+ + H2O <=> Glutarate + NADH + H+ (R02401, EC 1.2.1.20). Catalysed by succinate-semialdehyde dehydrogenase / glutarate-semialdehyde dehydrogenase: DHf2319_00730, DHf2319_08185.
* Glutaryl-CoA => Crotonoyl-CoA. Glutaryl-CoA + Electron-transferring flavoprotein <=> Crotonoyl-CoA + Reduced electron-transferring flavoprotein + CO2 (R02488, EC 1.3.8.6). Catalysed by glutaryl-CoA dehydrogenase: DHf2319_04310.
* Crotonoyl-CoA => (S)-3-Hydroxybutanoyl-CoA. (S)-3-Hydroxybutanoyl-CoA <=> Crotonoyl-CoA + H2O (R03026, EC 4.2.1.17). Catalysed by enoyl-CoA hydratase: DHf2319_12555.
* Acetoacetyl-CoA => Acetyl-CoA. 2 Acetyl-CoA <=> CoA + Acetoacetyl-CoA (R00238, EC 2.3.1.9). Catalysed by acetyl-CoA C-acetyltransferase: DHf2319_06465, DHf2319_07790, DHf2319_08625.
* [Dihydrolipoyllysine-residue succinyltransferase] S-glutaryldihydrolipoyllysine => Glutaryl-CoA. Glutaryl-CoA + Enzyme N6-(dihydrolipoyl)lysine <=> CoA + [Dihydrolipoyllysine-residue succinyltransferase] S-glutaryldihydrolipoyllysine (R02571, EC 2.3.1.61). Catalysed by 2-oxoglutarate dehydrogenase E2 component (dihydrolipoamide succinyltransferase): odhB (DHf2319_09225).
* Enzyme N6-(dihydrolipoyl)lysine => Enzyme N6-(lipoyl)lysine. Enzyme N6-(dihydrolipoyl)lysine + NAD+ <=> Enzyme N6-(lipoyl)lysine + NADH + H+ (R07618, EC 1.8.1.4). Catalysed by dihydrolipoyl dehydrogenase: DHf2319_06105, lpdA (DHf2319_06440), lpdA (DHf2319_09220).
* D-Lysine <=> 6-Amino-2-oxohexanoate. D-Lysine + 2-Oxo acid <=> 6-Amino-2-oxohexanoate + D-Amino acid (R02851, EC 2.6.1.21). Catalysed by D-alanine transaminase: DHf2319_13145.
